External stimuli response > light > UV-B light > photoreceptor (UVR8)
Carpinus fangiana, MapMan bin assignment (PLAZA 5.0)

Identifier: 26.1.3.1
Parent bin: External stimuli response > light > UV-B light

Genes assigned to this bin (1):
- Cfa002195
